# Chromatin organisation > post-translational histone modification > histone acetylation > NuA4 histone acetyltransferase complex > Piccolo module

Organism: Pisum sativum
Source: MapMan bin assignment (PLAZA 5.0)

Chromatin organisation > post-translational histone modification > histone acetylation > NuA4 histone acetyltransferase complex > Piccolo module > component EPL1 (1):
- Psat7g057280

Chromatin organisation > post-translational histone modification > histone acetylation > NuA4 histone acetyltransferase complex > Piccolo module > component EAF6 (1):
- Psat6g055120

Chromatin organisation > post-translational histone modification > histone acetylation > NuA4 histone acetyltransferase complex > Piccolo module > acetyltransferase component HAM (1):
- Psat5g230080

Chromatin organisation > post-translational histone modification > histone acetylation > NuA4 histone acetyltransferase complex > Piccolo module > methylation reader component ING1 (2):
Psat3g089120, Psat6g109760

Identifier: 12.3.1.1.1
Parent bin: Chromatin organisation > post-translational histone modification > histone acetylation > NuA4 histone acetyltransferase complex
Child terms with annotated genes: Chromatin organisation > post-translational histone modification > histone acetylation > NuA4 histone acetyltransferase complex > Piccolo module > component EPL1 (1); Chromatin organisation > post-translational histone modification > histone acetylation > NuA4 histone acetyltransferase complex > Piccolo module > component EAF6 (1); Chromatin organisation > post-translational histone modification > histone acetylation > NuA4 histone acetyltransferase complex > Piccolo module > acetyltransferase component HAM (1); Chromatin organisation > post-translational histone modification > histone acetylation > NuA4 histone acetyltransferase complex > Piccolo module > methylation reader component ING1 (2)
